Folate biosynthesis in Acinetobacter defluvii WCHA30
Subsystem of EMBL GEMs Acinetobacter defluvii WCHA30, a genome-scale metabolic model of Acinetobacter defluvii WCHA30. It holds 3 reactions and 2 genes.
The model file names no subsystems; reactions are grouped by the subsystem or pathway that their identifiers have in BiGG, VMH, KEGG or MetaCyc, so a group may be only a fragment of its pathway.

1. Dihydroneopterin aldolase (DHNPA_1)
   Dihydroneopterin => Glycolaldehyde + 2 Amino 4 hydroxy 6 hydroxymethyl 7 8 dihydropteridine  (cytosol)

2. Dihydropteroate synthase (DHPS)
   4-Aminobenzoate + 2 Amino 4 hydroxy 6 hydroxymethyl 7 8 dihydropteridine => Dihydropteroate + H2O  (cytosol)
   Genes: WP_065994675.1

3. PABB, EC 2.6.1.85
   Chorismate + Ammonium => 4-amino-4-deoxychorismate + H2O  (cytosol)
   Genes: WP_089024810.1

Genes: WP_065994675.1, WP_089024810.1